Folate Metabolism in Bordetella trematum H044680328
Subsystem of EMBL GEMs Bordetella trematum H044680328, a genome-scale metabolic model of Bordetella trematum H044680328. It holds 13 reactions and 13 genes.
The model file names no subsystems; reactions are grouped by the subsystem or pathway that their identifiers have in BiGG, VMH, KEGG or MetaCyc, so a group may be only a fragment of its pathway.

- Glycolaldehyde + H2O + NAD+ -> Glycolate + 2 H+ + NADH in the cytosol. Glycolaldehyde dehydrogenase (EC 1.2.1.21), encoded by DY259_RS00110 [WP_025514920_1].
- ATP + 2 Amino 4 hydroxy 6 hydroxymethyl 7 8 dihydropteridine -> AMP + H+ + 2 Amino 4 hydroxy 6 hydroxymethyl 7 8 dihydropteridine diphosphate in the cytosol. 2-amino-4-hydroxy-6-hydroxymethyldihydropteridine diphosphokinase, encoded by DY259_RS03805 [WP_025516996_1].
- 4-Aminobenzoate + 2 Amino 4 hydroxy 6 hydroxymethyl 7 8 dihydropteridine diphosphate -> Dihydropteroate + Diphosphate in the cytosol. Dihydropteroate synthase (EC 2.5.1.15), encoded by folP [WP_063491940_1].
- 7,8-Dihydrofolate + NADP+ <-> NADPH + Folate in the cytosol. Dihydrofolate reductase, encoded by DY259_RS17855 [WP_025513103_1].
- NADPH + Folate -> 7,8-Dihydrofolate + NADP+ in the cytosol. Folate reductase (EC 1.5.1.3), encoded by DY259_RS17855 [WP_025513103_1].
- 5-Formyltetrahydrofolate + H+ -> H2O + 5,10-Methenyltetrahydrofolate in the cytosol. Aminomethyltransferase (EC 2.1.2.10), encoded by DY259_RS19750 [WP_025514095_1].
- H2O + 5,10-Methenyltetrahydrofolate <-> 10-Formyltetrahydrofolate + H+ in the cytosol. Methenyltetrahydrofolate cyclohydrolase (EC 3.5.4.9), encoded by folD [WP_025515820_1].
- 10-Formyltetrahydrofolate + H2O -> Formate + H+ + 5,6,7,8-Tetrahydrofolate in the cytosol. Formyltetrahydrofolate deformylase (EC 3.5.1.10), encoded by purU [WP_025516961_1].
- Glycine + NAD+ + 5,6,7,8-Tetrahydrofolate -> CO2 + 5,10-Methylenetetrahydrofolate + NADH + Ammonium in the cytosol. Glycine Cleavage System (EC 2.1.2.10), encoded by gcvP [WP_025513110_1] and gcvH [WP_025513111_1] and gcvT [WP_025513112_1] and lpdA [WP_025517736_1].
- 5,10-Methylenetetrahydrofolate + NADP+ <-> 5,10-Methenyltetrahydrofolate + NADPH in the cytosol. Methylenetetrahydrofolate dehydrogenase (NADP) (EC 1.5.1.5), encoded by folD [WP_025515820_1].
- H2O + 5,10-Methenyltetrahydrofolate -> 5-Formyltetrahydrofolate + H+ in the cytosol. Tetrahydrofolate aminomethyltransferase (EC 2.1.2.10), encoded by glyA [WP_025517283_1].
- 5-Formyltetrahydrofolate + L-Glutamate + H+ -> 5,6,7,8-Tetrahydrofolate + N-Formyl-L-glutamate in the cytosol. 5-Formyltetrahydrofolate (EC 2.1.2.5), no gene assigned.
- 2 H+ + 5,10-Methylenetetrahydrofolate + NADPH -> 5-Methyltetrahydrofolate + NADP+ in the cytosol. 5 10 methylenetetrahydrofolatereductase  NADPH (EC 1.5.1.20), encoded by metF [WP_025514108_1].